A KEGG organism pathway
Organism: Enterococcus raffinosus (Prokaryotes > Bacteria > Bacilli > Enterococcus)
The steps and any description are KEGG's general ones. This genome's genes are matched to them by orthology.

Genes
  mutS (J9537_13280): DNA mismatch repair protein MutS [K03555]
  J9537_05880: endonuclease MutS2 [K07456]
  J9537_07840: endonuclease MutS2 [K07456]
  mutL (J9537_13275): DNA mismatch repair endonuclease MutL [K03572]
  J9537_02210: ATP-dependent helicase [K03657; EC 5.6.2.4]
  pcrA (J9537_08435): DNA helicase PcrA [K03657; EC 5.6.2.4]
  J9537_09725: AAA family ATPase [K03657; EC 5.6.2.4]
  J9537_11840: AAA family ATPase [K03657; EC 5.6.2.4]
  J9537_15725: AAA family ATPase [K03657; EC 5.6.2.4]
  J9537_10360: exodeoxyribonuclease VII large subunit [K03601; EC 3.1.11.6]
  J9537_10355: exodeoxyribonuclease VII small subunit [K03602; EC 3.1.11.6]
  recJ (J9537_07440): single-stranded-DNA-specific exonuclease RecJ [K07462; EC 3.1.-.-]
  ssb (J9537_00040): single-stranded DNA-binding protein [K03111]
  ssb (J9537_00885): single-stranded DNA-binding protein [K03111]
  J9537_08800: DNA polymerase III subunit alpha [K02337; EC 2.7.7.7]
  J9537_09515: PolC-type DNA polymerase III [K03763; EC 2.7.7.7]
  dnaN (J9537_00010): DNA polymerase III subunit beta [K02338; EC 2.7.7.7]
  dnaX (J9537_11465): DNA polymerase III subunit gamma/tau [K02343; EC 2.7.7.7]
  holA (J9537_08020): DNA polymerase III subunit delta [K02340; EC 2.7.7.7]
  holB (J9537_11440): DNA polymerase III subunit delta' [K02341; EC 2.7.7.7]
  J9537_05530: 3'-5' exonuclease [K02342; EC 2.7.7.7]
  ligA (J9537_08430): NAD-dependent DNA ligase LigA [K01972; EC 6.5.1.2]

This pathway is Mismatch repair - Enterococcus raffinosus.
KEGG pathway eraf03430
Class: Genetic Information Processing > Replication and repair
